Organism: Huiozyma naganishii CBS 8797. Proteins placed by automatic annotation (unreviewed entries).

Member: 2-methoxy-6-polyprenyl-1,4-benzoquinol methylase (EC 2.1.1.201). Genes: KNAG0G03380 (KNAG_0G03380, J7S996)
  a 2-methoxy-6-(all-trans-polyprenyl)benzene-1,4-diol + S-adenosyl-L-methionine = a 5-methoxy-2-methyl-3-(all-trans-polyprenyl)benzene-1,4-diol + S-adenosyl-L-homocysteine + H(+) [RHEA:28286]
Member: 3-demethylubiquinol 3-O-methyltransferase (EC 2.1.1.64); polyprenyldihydroxybenzoate methyltransferase (EC 2.1.1.114). Genes: KNAG0K00720 (KNAG_0K00720, J7RC19)
  a 3-demethylubiquinol + S-adenosyl-L-methionine = a ubiquinol + S-adenosyl-L-homocysteine + H(+) [RHEA:44380]
  a 3-demethylubiquinone + S-adenosyl-L-methionine = a ubiquinone + S-adenosyl-L-homocysteine [RHEA:81215]
  a 3,4-dihydroxy-5-(all-trans-polyprenyl)benzoate + S-adenosyl-L-methionine = a 4-hydroxy-3-methoxy-5-(all-trans-polyprenyl)benzoate + S-adenosyl-L-homocysteine + H(+) [RHEA:44452]
Member: 4-hydroxybenzoate polyprenyltransferase (EC 2.5.1.39). Genes: KNAG0D00270 (KNAG_0D00270, J7R4K6)
  an all-trans-polyprenyl diphosphate + 4-hydroxybenzoate = a 4-hydroxy-3-(all-trans-polyprenyl)benzoate + diphosphate [RHEA:44504]
Member: 3-demethoxyubiquinol 3-hydroxylase (EC 1.14.99.60). Genes: KNAG0B04180 (KNAG_0B04180, J7RH36)
  a 5-methoxy-2-methyl-3-(all-trans-polyprenyl)benzene-1,4-diol + AH2 + O2 = a 3-demethylubiquinol + A + H2O [RHEA:50908]
Member: 4-hydroxy-3-methoxy-5-polyprenylbenzoate decarboxylase (EC 4.1.1.130). Genes: KNAG0A04590 (KNAG_0A04590, J7S3R0)
  a 4-hydroxy-3-methoxy-5-(all-trans-polyprenyl)benzoate + H(+) = a 2-methoxy-6-(all-trans-polyprenyl)phenol + CO2 [RHEA:81179]
Member: 2-methoxy-6-polyprenylphenol 4-hydroxylase (EC 1.14.15.46); 4-hydroxy-3-polyprenylbenzoate 5-hydroxylase (EC 1.14.15.45). Genes: KNAG0B00490 (KNAG_0B00490, J7RG44)
  a 2-methoxy-6-(all-trans-polyprenyl)phenol + 2 reduced [2Fe-2S]-[ferredoxin] + O2 + 2 H(+) = a 2-methoxy-6-(all-trans-polyprenyl)benzene-1,4-diol + 2 oxidized [2Fe-2S]-[ferredoxin] + H2O [RHEA:81183]
  a 4-hydroxy-3-(all-trans-polyprenyl)benzoate + 2 reduced [2Fe-2S]-[ferredoxin] + O2 + 2 H(+) = a 3,4-dihydroxy-5-(all-trans-polyprenyl)benzoate + 2 oxidized [2Fe-2S]-[ferredoxin] + H2O [RHEA:81195]
Other members. Genes: KNAG0B02620 (KNAG_0B02620, J7S3G0)

Pathway: ubiquinone biosynthesis (cofactor biosynthesis) in Huiozyma naganishii CBS 8797.
